Organism: Gellertiella hungarica. Proteins placed by automatic annotation (unreviewed entries).

Other members. Genes: GGR23_004429 (A0A7W6J9C2)

Pathway: trehalose biosynthesis (glycan biosynthesis) in Gellertiella hungarica.
